# Carubv10007581m.g targets

Organism: Capsella rubella
Source: PlantRegMap
Method: promoter scan with the factor's binding motif, no further support

Genes with the motif in their promoter (165):
Carubv10000057m.g, Carubv10000219m.g, Carubv10000598m.g, Carubv10000600m.g, Carubv10000688m.g, Carubv10000859m.g, Carubv10001046m.g, Carubv10001172m.g, Carubv10001201m.g, Carubv10001311m.g, Carubv10001676m.g, Carubv10001713m.g, Carubv10001721m.g, Carubv10001841m.g, Carubv10001935m.g, Carubv10002293m.g, Carubv10002308m.g, Carubv10002604m.g, Carubv10002613m.g, Carubv10002843m.g, Carubv10002972m.g, Carubv10003016m.g, Carubv10003428m.g, Carubv10003443m.g, Carubv10003518m.g,
Carubv10003699m.g, Carubv10004029m.g, Carubv10005091m.g, Carubv10005208m.g, Carubv10005572m.g, Carubv10005679m.g, Carubv10005834m.g, Carubv10006068m.g, Carubv10006082m.g, Carubv10006101m.g, Carubv10006256m.g, Carubv10006397m.g, Carubv10006477m.g, Carubv10006665m.g, Carubv10006709m.g, Carubv10006780m.g, Carubv10007087m.g, Carubv10007603m.g, Carubv10007630m.g, Carubv10007800m.g, Carubv10007948m.g, Carubv10007950m.g, Carubv10009030m.g, Carubv10009133m.g, Carubv10009674m.g,
Carubv10009684m.g, Carubv10009715m.g, Carubv10009727m.g, Carubv10009925m.g, Carubv10010047m.g, Carubv10010302m.g, Carubv10010476m.g, Carubv10010594m.g, Carubv10010902m.g, Carubv10010910m.g, Carubv10011183m.g, Carubv10011544m.g, Carubv10011700m.g, Carubv10012192m.g, Carubv10012218m.g, Carubv10012297m.g, Carubv10012438m.g, Carubv10012452m.g, Carubv10012682m.g, Carubv10012704m.g, Carubv10012824m.g, Carubv10013006m.g, Carubv10013090m.g, Carubv10013103m.g, Carubv10013136m.g,
Carubv10013266m.g, Carubv10013314m.g, Carubv10013645m.g, Carubv10013759m.g, Carubv10013902m.g, Carubv10014142m.g, Carubv10014352m.g, Carubv10014388m.g, Carubv10014661m.g, Carubv10014806m.g, Carubv10014912m.g, Carubv10015209m.g, Carubv10015343m.g, Carubv10015526m.g, Carubv10015758m.g, Carubv10016317m.g, Carubv10016321m.g, Carubv10016429m.g, Carubv10016691m.g, Carubv10017182m.g, Carubv10017448m.g, Carubv10017490m.g, Carubv10017843m.g, Carubv10017938m.g, Carubv10018206m.g,
Carubv10018393m.g, Carubv10018410m.g, Carubv10018528m.g, Carubv10018572m.g, Carubv10018621m.g, Carubv10018684m.g, Carubv10018931m.g, Carubv10019163m.g, Carubv10019383m.g, Carubv10019387m.g, Carubv10019773m.g, Carubv10019838m.g, Carubv10020266m.g, Carubv10020304m.g, Carubv10020377m.g, Carubv10020401m.g, Carubv10020722m.g, Carubv10020761m.g, Carubv10021124m.g, Carubv10021212m.g, Carubv10021481m.g, Carubv10021825m.g, Carubv10022093m.g, Carubv10022176m.g, Carubv10022333m.g,
Carubv10022428m.g, Carubv10022525m.g, Carubv10022802m.g, Carubv10022819m.g, Carubv10023709m.g, Carubv10024253m.g, Carubv10024264m.g, Carubv10024310m.g, Carubv10024383m.g, Carubv10024681m.g, Carubv10024709m.g, Carubv10024907m.g, Carubv10024939m.g, Carubv10025442m.g, Carubv10025496m.g, Carubv10025615m.g, Carubv10025882m.g, Carubv10025907m.g, Carubv10026095m.g, Carubv10026231m.g, Carubv10026270m.g, Carubv10026341m.g, Carubv10026379m.g, Carubv10026402m.g, Carubv10026504m.g,
Carubv10026545m.g, Carubv10026546m.g, Carubv10026765m.g, Carubv10026828m.g, Carubv10026873m.g, Carubv10026916m.g, Carubv10026922m.g, Carubv10026974m.g, Carubv10026990m.g, Carubv10026995m.g, Carubv10027279m.g, Carubv10027484m.g, Carubv10027581m.g, Carubv10027744m.g, Carubv10028263m.g
